Organism: Kockovaella imperatae. Proteins placed by automatic annotation (unreviewed entries).

Member: pyridoxal 5'-phosphate synthase (glutamine hydrolyzing) (EC 4.3.3.6). Genes: BD324DRAFT_635142 (A0A1Y1UBC3)
  aldehydo-D-ribose 5-phosphate + D-glyceraldehyde 3-phosphate + L-glutamine = pyridoxal 5'-phosphate + L-glutamate + phosphate + 3 H2O + H(+) [RHEA:31507]

Pathway: pyridoxal 5'-phosphate biosynthesis (cofactor biosynthesis) in Kockovaella imperatae.
